Glutamate metabolism in Pseudoruegeria lutimaris DSM 25294
Subsystem of EMBL GEMs Pseudoruegeria lutimaris DSM 25294, a genome-scale metabolic model of Pseudoruegeria lutimaris DSM 25294. It holds 5 reactions and 12 genes.
The model file names no subsystems; reactions are grouped by the subsystem or pathway that their identifiers have in BiGG, VMH, KEGG or MetaCyc, so a group may be only a fragment of its pathway.

- L-Glutamine + H2O => L-Glutamate + Ammonium in the periplasm. Glutaminase (EC 6.3.5.5), encoded by WP_093155417.1.
- ATP + L-Glutamate + Ammonium => ADP + L-Glutamine + H+ + Phosphate in the cytosol. Glutamine synthetase (EC 6.3.1.2), encoded by WP_093148151.1 or WP_093151822.1 or WP_093162146.1.
- L-Glutamine + H2O => L-Glutamate + Ammonium in the cytosol. Glutaminase (EC 6.3.5.5), encoded by WP_093164637.1.
- L-Glutamate + H2O + NAD+ => 2-Oxoglutarate + H+ + NADH + Ammonium in the cytosol. Glutamate dehydrogenase  NAD (EC 1.4.1.4), encoded by WP_093157435.1 or WP_093164190.1.
- 2-Oxoglutarate + L-Glutamine + H+ + NADPH => 2 L-Glutamate + NADP+ in the cytosol. Glutamate synthase (NADPH) (EC 1.4.1.13), encoded by (WP_093151223.1 and WP_093156356.1) or (WP_093153180.1 and WP_093153190.1) or (WP_093156356.1 and WP_093161114.1).